GDP-L-fucose biosynthesis via de novo pathway in Methanosarcina vacuolata Z-761

Class: Nucleotide-sugar biosynthesis. Proteins placed by automatic annotation (unreviewed entries).

Sub-pathway: GDP-L-fucose from GDP-alpha-D-mannose
Step 2 of 2: GDP-L-fucose synthase (EC 1.1.1.271). Genes: fcl (MSVAZ_2842, A0A0E3LHZ1), fcl (MSVAZ_0734, A0A0E3Q3K3)
  GDP-beta-L-fucose + NADP(+) = GDP-4-dehydro-alpha-D-rhamnose + NADPH + H(+) [RHEA:18885]
